Organism: Brassica napus
Source: MapMan bin assignment (PLAZA 5.0)

Genes assigned to this bin (9):
C02p08250, C04p17990, C04p61340, A05p13740, C03p20980, A03p17900, A04p24470, A02p03460, C04p61310

MapMan bin: Amino acid metabolism > biosynthesis > pyruvate family > pyruvate-derived amino acids > acetolactate synthase complex > regulatory subunit
Identifier: 4.1.3.2.1.2
Parent bin: Amino acid metabolism > biosynthesis > pyruvate family > pyruvate-derived amino acids > acetolactate synthase complex
